A KEGG organism pathway
Organism: Bifidobacterium pseudocatenulatum (Prokaryotes > Bacteria > Actinomycetota > Bifidobacterium)
Derived from the reference map by orthology, which does not show that the pathway is active here.

Reaction sequence 1 (genes listed for only part of it):
1) Phosphoenolpyruvate + D-Erythrose 4-phosphate => 2-Dehydro-3-deoxy-D-arabino-heptonate 7-phosphate. Phosphoenolpyruvate + D-Erythrose 4-phosphate + H2O <=> 2-Dehydro-3-deoxy-D-arabino-heptonate 7-phosphate + Orthophosphate (R01826, EC 2.5.1.54). Catalysed by 3-deoxy-7-phosphoheptulonate synthase: BBPC_0283, BBPC_0284.
2) 2-Dehydro-3-deoxy-D-arabino-heptonate 7-phosphate => 3-Dehydroquinate. 2-Dehydro-3-deoxy-D-arabino-heptonate 7-phosphate <=> 3-Dehydroquinate + Orthophosphate (R03083, EC 4.2.3.4). Catalysed by shikimate kinase / 3-dehydroquinate synthase: BBPC_0804.
3) 3-Dehydroquinate <=> 3-Dehydroshikimate. 3-Dehydroquinate <=> 3-Dehydroshikimate + H2O (R03084, EC 4.2.1.10). Catalysed by 3-dehydroquinate dehydratase II: BBPC_0805.
4) 3-Dehydroshikimate <=> Shikimate. Reaction R02413. No gene is listed for this step.
5) Shikimate => Shikimate 3-phosphate. ATP + Shikimate <=> ADP + Shikimate 3-phosphate (R02412, EC 2.7.1.71). Catalysed by shikimate kinase / 3-dehydroquinate synthase: BBPC_0804.
6) Shikimate 3-phosphate <=> 5-O-(1-Carboxyvinyl)-3-phosphoshikimate. Phosphoenolpyruvate + Shikimate 3-phosphate <=> Orthophosphate + 5-O-(1-Carboxyvinyl)-3-phosphoshikimate (R03460, EC 2.5.1.19). Catalysed by 3-phosphoshikimate 1-carboxyvinyltransferase: BBPC_0770.
7) 5-O-(1-Carboxyvinyl)-3-phosphoshikimate => Chorismate. 5-O-(1-Carboxyvinyl)-3-phosphoshikimate <=> Chorismate + Orthophosphate (R01714, EC 4.2.3.5). Catalysed by chorismate synthase: BBPC_0803.

Reaction sequence 2:
1) Chorismate <=> Prephenate (R01715, EC 5.4.99.5). Catalysed by chorismate mutase: BBPC_1601; chorismate mutase / prephenate dehydratase: BBPC_1236.
2) Prephenate => Phenylpyruvate. Prephenate <=> Phenylpyruvate + H2O + CO2 (R01373, EC 4.2.1.51). Catalysed by chorismate mutase / prephenate dehydratase: BBPC_1236.
3) Phenylpyruvate <=> L-Phenylalanine. L-Phenylalanine + 2-Oxoglutarate <=> Phenylpyruvate + L-Glutamate (R00694, EC 2.6.1.1, 2.6.1.9). Catalysed by aspartate aminotransferase: BBPC_0257; histidinol-phosphate aminotransferase: BBPC_1300; aspartate aminotransferase: BBPC_0206.

Reaction sequence 3:
1) Chorismate <=> Prephenate. Reaction R01715 (BBPC_1601, BBPC_1236), as in step 1 of reaction sequence 2.
2) Prephenate <=> 3-(4-Hydroxyphenyl)pyruvate. Prephenate + NAD+ <=> 3-(4-Hydroxyphenyl)pyruvate + CO2 + NADH + H+ (R01728, EC 1.3.1.12). Catalysed by prephenate dehydrogenase: BBPC_1235.
3) 3-(4-Hydroxyphenyl)pyruvate <=> L-Tyrosine. L-Tyrosine + 2-Oxoglutarate <=> 3-(4-Hydroxyphenyl)pyruvate + L-Glutamate (R00734, EC 2.6.1.1, 2.6.1.9). Catalysed by aspartate aminotransferase: BBPC_0257; histidinol-phosphate aminotransferase: BBPC_1300; aspartate aminotransferase: BBPC_0206.

Further reactions:
- Chorismate => Anthranilate. Chorismate + Ammonia <=> Anthranilate + Pyruvate + H2O (R00985, EC 4.1.3.27). Catalysed by anthranilate synthase component I: BBPC_0988.
- Chorismate => Anthranilate. Chorismate + L-Glutamine <=> Anthranilate + Pyruvate + L-Glutamate (R00986, EC 4.1.3.27). Catalysed by anthranilate synthase component I: BBPC_0988.
- Anthranilate <=> N-(5-Phospho-D-ribosyl)anthranilate. N-(5-Phospho-D-ribosyl)anthranilate + Diphosphate <=> Anthranilate + 5-Phospho-alpha-D-ribose 1-diphosphate (R01073, EC 2.4.2.18). Catalysed by anthranilate phosphoribosyltransferase: BBPC_1193.
- N-(5-Phospho-D-ribosyl)anthranilate <=> 1-(2-Carboxyphenylamino)-1-deoxy-D-ribulose 5-phosphate (R03509, EC 5.3.1.24). Catalysed by phosphoribosylanthranilate isomerase: BBPC_0567; phosphoribosyl isomerase A: BBPC_1296.
- Indoleglycerol phosphate <=> L-Tryptophan. L-Serine + Indoleglycerol phosphate <=> L-Tryptophan + D-Glyceraldehyde 3-phosphate + H2O (R02722, EC 4.2.1.20). Catalysed by tryptophan synthase alpha chain: BBPC_0986; tryptophan synthase beta chain: BBPC_0987.
- L-Arogenate => L-Phenylalanine. L-Arogenate <=> L-Phenylalanine + H2O + CO2 (R00691, EC 4.2.1.51). Catalysed by chorismate mutase / prephenate dehydratase: BBPC_1236.
- Indoleglycerol phosphate <=> Indole. Indoleglycerol phosphate <=> Indole + D-Glyceraldehyde 3-phosphate (R02340, EC 4.2.1.20). Catalysed by tryptophan synthase alpha chain: BBPC_0986; tryptophan synthase beta chain: BBPC_0987.
- Indole => L-Tryptophan. L-Serine + Indole <=> L-Tryptophan + H2O (R00674, EC 4.2.1.20). Catalysed by tryptophan synthase alpha chain: BBPC_0986; tryptophan synthase beta chain: BBPC_0987.

Compounds on the reference map, across all species:
Phosphoenolpyruvate; L-Tryptophan; L-Phenylalanine; L-Tyrosine; Anthranilate; 5-Phospho-alpha-D-ribose 1-diphosphate; Phenylpyruvate; 3,4-Dihydroxybenzoate; Chorismate; Prephenate; D-Erythrose 4-phosphate; Quinate; D-Fructose 1,6-bisphosphate; L-Aspartate 4-semialdehyde; Indole; Shikimate; 3-Hydroxybenzoate; L-Arogenate; 3-Dehydroquinate; D-Fructose 1-phosphate; 3-(4-Hydroxyphenyl)pyruvate; 5-O-(1-Carboxyvinyl)-3-phosphoshikimate; 1-(2-Carboxyphenylamino)-1-deoxy-D-ribulose 5-phosphate; 3-Dehydroshikimate; Shikimate 3-phosphate; Indoleglycerol phosphate; N-(5-Phospho-D-ribosyl)anthranilate; 2-Dehydro-3-deoxy-D-arabino-heptonate 7-phosphate; 6-Deoxy-5-ketofructose 1-phosphate; 2-Amino-3,7-dideoxy-D-threo-hept-6-ulosonic acid; L-Homophenylalanine; 2-Oxo-4-phenylbutyric acid; 2-Benzylmalic acid; 3-Benzylmalic acid; (4R,5R)-4,5-Dihydroxycyclohexa-1(6),2-diene-1-carboxylate

This pathway is Phenylalanine, tyrosine and tryptophan biosynthesis - Bifidobacterium pseudocatenulatum.
KEGG pathway bpsc00400
Class: Metabolism > Amino acid metabolism

Related pathways:
- Glycolysis / Gluconeogenesis; Pentose phosphate pathway; Tyrosine metabolism; Phenylalanine metabolism; Carbon fixation by Calvin cycle; Folate biosynthesis
